One subsystem of EMBL GEMs Pseudorhodobacter ferrugineus DSM 5888, a genome-scale metabolic model of Pseudorhodobacter ferrugineus DSM 5888: 11 reactions and 7 genes.
The model file names no subsystems; reactions are grouped by the subsystem or pathway that their identifiers have in BiGG, VMH, KEGG or MetaCyc, so a group may be only a fragment of its pathway.

1. 3-hydroxypimeloyl-CoA dehydrogenase, EC 1.1.1.35
   Nicotinamide adenine dinucleotide + 3-Hydroxypimelyl-CoA <=> H+ + Nicotinamide adenine dinucleotide - reduced + 3-Oxopimeloyl-CoA  (cytosol)
   Genes: WP_022702557.1 or WP_022705155.1

2. Oxopimelylcoa:glutarylcoa acyltransferase, EC 2.3.1.16
   Coenzyme A + 3-Oxopimeloyl-CoA <=> Acetyl-CoA + 5 H+ + Glutaryl-CoA  (cytosol)
   Genes: WP_022703619.1

3. Benzoylsuccinyl-CoA thiolase
   Coenzyme A + 4 H+ + O-Succinylbenzoyl-CoA <=> Succinyl-CoA + Benzoyl-CoA  (cytosol)

4. BenzoylCoA reductase (Ech associated, periplasm) 6 protons
   6 H+ [periplasm] + Benzoyl-CoA [cytosol] + Ferredoxin (reduced form 4:2) [cytosol] <=> 4 H+ [cytosol] + Cyclohexa-1,5-dienecarbonyl-CoA [cytosol] + Ferredoxin (oxidized form 4:2) [cytosol]

5. Cyclohexa-1,5-dienecarbonyl-CoA hydro-lyase, EC 4.2.1.100
   H2O + Cyclohexa-1,5-dienecarbonyl-CoA <=> 6-Hydroxycyclohex-1-ene-1-carboxyl-CoA  (cytosol)

6. 6-hydroxycyclohex-1-ene-1-carbonyl CoA dehydrogenase, EC 1.1.1.368
   Nicotinamide adenine dinucleotide + 6-Hydroxycyclohex-1-ene-1-carboxyl-CoA <=> 5 H+ + Nicotinamide adenine dinucleotide - reduced + 6-oxocyclohex-1-ene-1-carboxyl-CoA  (cytosol)

7. Succinyl:4-hydroxybenzoate CoA transferase
   4-Hydroxybenzoate + Succinyl-CoA <=> Succinate + 4 hydroxybenoyl CoA  (cytosol)

8. 4-hydroxybenzoylCoA reducatse
   6 H+ + 4 hydroxybenoyl CoA + Ferredoxin (reduced form 4:2) => H2O + Benzoyl-CoA + Ferredoxin (oxidized form 4:2)  (cytosol)
   Genes: WP_022703223.1 and WP_022703224.1 and WP_022703659.1

9. Benzaldehyde dehydrogenase, EC 1.2.1.29
   H2O + Nicotinamide adenine dinucleotide + Benzaldehyde => 2 H+ + Nicotinamide adenine dinucleotide - reduced + Benzoate  (cytosol)
   Genes: WP_022704030.1

10. 6-oxo-cyclohex-1-ene-carbonyl-CoA hydrolase, EC 3.7.1.21
   3-Hydroxypimelyl-CoA => 4 H+ + 2 H2O + 6-oxocyclohex-1-ene-1-carboxyl-CoA  (cytosol)

11. VNDH 2, EC 1.2.1.64
   H2O + Nicotinamide adenine dinucleotide + 4-Hydroxybenzaldehyde => 4-Hydroxybenzoate + 2 H+ + Nicotinamide adenine dinucleotide - reduced  (cytosol)
   Genes: WP_022704030.1

Subsystem: Aromatic Compound degradation